Pathway: Folate transport and metabolism - Chlamydia muridarum Nigg
KEGG pathway cmu04981
Organism: Chlamydia muridarum Nigg (Prokaryotes > Bacteria > Chlamydiota > Chlamydia)
The steps and any description are KEGG's general ones. This genome's genes are matched to them by orthology.
Class: Organismal Systems > Digestive system

Genes
  folA (TC_0902): dihydrofolate reductase [K00287; EC 1.5.1.3]
  glyA (TC_0716): serine hydroxymethyltransferase [K00600; EC 2.1.2.1]
  TC_0018: 5-formyltetrahydrofolate cyclo-ligase, putative [K01934; EC 6.3.3.2]
